UDP-N-acetyl-D-glucosamine biosynthesis I in Pylaiella littoralis
Subsystem of phaeogem Pylaiella littoralis, a genome-scale metabolic model of Pylaiella littoralis. It holds 4 reactions and 14 genes.

reaction | equation | compartment | EC | gene rule | PMID
2.3.1.157-RXN: Acetyl-CoA:D-glucosamine-1-phosphate N-acetyltransferase | acetyl-CoA + α-D-glucosamine 1-phosphate -> N-acetyl-α-D-glucosamine 1-phosphate + CoA + H+ | cytosol | - | P_littoralis_Contig7_41_1 | -
NAG1P-URIDYLTRANS-RXN: UTP:N-acetyl-alpha-D-glucosamine-1-phosphate uridylyltransferase | UTP + N-acetyl-α-D-glucosamine 1-phosphate + H+ -> UDP-N-acetyl-α-D-glucosamine + diphosphate | cytosol | - | (P_littoralis_Contig230_73_1) or (P_littoralis_Contig33_163_1) or (P_littoralis_Contig351_3_2) or (P_littoralis_Contig233_25_1) or (P_littoralis_Contig7_41_1) or (P_littoralis_Contig23_128_1) | -
PGLUCISOM-RXN: beta-D-Glucose 6-phosphate ketol-isomerase | α-D-glucose 6-phosphate <-> β-D-fructofuranose 6-phosphate | cytosol | - | (P_littoralis_Contig512_3_1) or (P_littoralis_Contig174_29_6) or (P_littoralis_Contig515_18_7) or (P_littoralis_Contig154_92_1) | -
L-GLN-FRUCT-6-P-AMINOTRANS-RXN: D-fructose-6-phosphate amidotransferase | β-D-fructofuranose 6-phosphate + L-glutamine <-> D-glucosamine 6-phosphate + L-glutamate | cytosol | - | (P_littoralis_Contig109_44_1) or (P_littoralis_Contig263_34_3) or (P_littoralis_Contig732_14_2 and P_littoralis_Contig655_11_4) or (P_littoralis_Contig109_44_1 and P_littoralis_Contig732_14_2 and P_littoralis_Contig655_11_4) | -

Genes: P_littoralis_Contig7_41_1, P_littoralis_Contig109_44_1, P_littoralis_Contig263_34_3, P_littoralis_Contig732_14_2, P_littoralis_Contig655_11_4, P_littoralis_Contig230_73_1, P_littoralis_Contig33_163_1, P_littoralis_Contig351_3_2, P_littoralis_Contig233_25_1, P_littoralis_Contig23_128_1, P_littoralis_Contig512_3_1, P_littoralis_Contig174_29_6, P_littoralis_Contig515_18_7, P_littoralis_Contig154_92_1